Vitamin B6 metabolism in Lactobacillus oris PB013 T2 3
Subsystem of AGORA2 Lactobacillus oris PB013 T2 3, a genome-scale metabolic model of Lactobacillus oris PB013 T2 3, version 2.01. It holds 8 reactions and 6 genes.
Reactions are grouped by the subsystem they have in other AGORA2 strains.

reaction | equation | compartment | EC | gene rule | PMID
Erythrose 4-phosphate dehydrogenase | D-Erythrose 4-phosphate + Water + Nicotinamide adenine dinucleotide <-> 4-Phospho-D-erythronate + 2 proton + Nicotinamide adenine dinucleotide - reduced | cytoplasm | 1.2.1.72 | 908339.3.1670.peg | -
Erythronate 4-phosphate (4per) dehydrogenase | 4-Phospho-D-erythronate + Nicotinamide adenine dinucleotide <-> proton + Nicotinamide adenine dinucleotide - reduced + 2-Oxo-3-hydroxy-4-phosphobutanoate | cytoplasm | 1.1.1.290 | 908339.3.1767_4.peg | -
4-Hydroxy-L-threonine decarboxylase | 4-Hydroxy-L-threonine + proton <-> 3-Aminopropane-1,2-diol + Carbon dioxide | cytoplasm | - | WP_003714161.1 | -
Pyridoxamine Kinase | ATP + Pyridoxamine -> ADP + proton + Pyridoxamine 5-phosphate | cytoplasm | 2.7.1.35 | HMPREF9265_RS08325 | -
Pyridoxamine 5-Phosphate Oxidase | Water + O2 + Pyridoxamine 5-phosphate -> Hydrogen peroxide + Ammonium + Pyridoxal 5-phosphate | cytoplasm | 1.4.3.5 | HMPREF9265_RS05875 | -
Pyridoxal Kinase | ATP + Pyridoxal -> ADP + proton + Pyridoxal 5-phosphate | cytoplasm | 2.7.1.35 | 908339.3.1639_11.peg | -
Pyridoxine Kinase | ATP + Pyridoxine -> ADP + proton + Pyridoxine 5-phosphate | cytoplasm | 2.7.1.35 | HMPREF9265_RS08325 | -
pyridoxine 5-phosphate oxidase (anaerboic | Nicotinamide adenine dinucleotide + Pyridoxine 5-phosphate -> proton + Nicotinamide adenine dinucleotide - reduced + Pyridoxal 5-phosphate | cytoplasm | 1.4.3.5 | - | -